Protein biosynthesis > ribosome biogenesis > large ribosomal subunit (LSU) > LSU proteome > component RPP1
Utricularia gibba, MapMan bin assignment (PLAZA 5.0)

Identifier: 17.1.2.1.46
Parent bin: Protein biosynthesis > ribosome biogenesis > large ribosomal subunit (LSU) > LSU proteome

Genes assigned to this bin (4):
unitig_60.g25634, unitig_0.g319, unitig_62.g23857, unitig_64.g29778
